Beta-alanine metabolism in Bifidobacterium adolescentis ERR2230053
Subsystem of AGORA2 Bifidobacterium adolescentis ERR2230053, a genome-scale metabolic model of Bifidobacterium adolescentis ERR2230053, version 2.01. It holds 3 reactions and 2 genes.

reaction | equation | compartment | EC | gene rule | PMID
Aminobutyraldehyde Dehydrogenase | 4-Aminobutanal + Water + Nicotinamide adenine dinucleotide => 4-Aminobutanoate + 2 proton + Nicotinamide adenine dinucleotide - reduced | cytosol | 1.2.1.-, 1.2.1.19, 1.2.1.3 | ERR2230053.contigs.RAST.CDS.272 or ERR2230053.contigs.RAST.CDS.1502 | -
4-Aminobutyraldehyde:nad[c]+ oxidoreductase | 4-Aminobutanal + Water + Nicotinamide adenine dinucleotide phosphate <=> 4-Aminobutanoate + 2 proton + Nicotinamide adenine dinucleotide phosphate - reduced | cytosol | 1.2.1.3 | ERR2230053.contigs.RAST.CDS.1502 or ERR2230053.contigs.RAST.CDS.272 | -
Beta-Aminopropion Aldehyde:NAD+ Oxidoreductase | beta-Aminopropion aldehyde + Water + Nicotinamide adenine dinucleotide => beta-alanine + 2 proton + Nicotinamide adenine dinucleotide - reduced | cytosol | - | ERR2230053.contigs.RAST.CDS.272 or ERR2230053.contigs.RAST.CDS.1502 | -

Genes: ERR2230053.contigs.RAST.CDS.272, ERR2230053.contigs.RAST.CDS.1502